L-threonine biosynthesis in Candidatus Desulfofervidus auxilii

Class: Amino-acid biosynthesis. Proteins placed by automatic annotation (unreviewed entries).

Sub-pathway: L-threonine from L-aspartate
Step 1 of 5: aspartate kinase (EC 2.7.2.4). Genes: HS1_002492 (A0A7U4QMW2)
  L-aspartate + ATP = 4-phospho-L-aspartate + ADP [RHEA:23776]
Step 2 of 5: aspartate-semialdehyde dehydrogenase (EC 1.2.1.11). Genes: asd (HS1_000333, A0A7U4TG54)
  L-aspartate 4-semialdehyde + phosphate + NADP(+) = 4-phospho-L-aspartate + NADPH + H(+) [RHEA:24284]
Step 3 of 5: homoserine dehydrogenase (EC 1.1.1.3). Genes: HS1_002503 (A0A7U4QMX5)
  L-homoserine + NADP(+) = L-aspartate 4-semialdehyde + NADPH + H(+) [RHEA:15761]
Step 5 of 5: threonine synthase (EC 4.2.3.1). Genes: HS1_001911 (A0A7U4QLS8)
  O-phospho-L-homoserine + H2O = L-threonine + phosphate [RHEA:10840]
